EMBL GEMs Butyrivibrio hungatei NK4A153, a genome-scale metabolic model of Butyrivibrio hungatei NK4A153: subsystems with one or two reactions
The model file names no subsystems; reactions are grouped by the subsystem or pathway that their identifiers have in BiGG, VMH, KEGG or MetaCyc, so a group may be only a fragment of its pathway.

Benzoate degradation
1. 3-oxoadipyl-CoA thiolase (3OXCOAT), EC 2.3.1.174
   CoA + 3-Oxoadipyl-CoA => Acetyl-CoA + Succinyl-CoA  (cytosol)
   Genes: WP_026656774.1 or WP_026667171.1

Tyrosine metabolism
1. 5 carboxy 2 oxohept 3 enedioate decarboxylation (5C2O3EDDC)
   H+ + 5-Carboxy-2-oxohept-3-enedioate => CO2 + 2-Hydroxyhepta-2-4-dienedioate  (cytosol)

Murein Biosynthesis
1. N-Acetylneuraminate pyruvate-lyase (ACNPLYS), EC 2.5.1.56
   N-Acetyl-D-mannosamine + H2O + Phosphoenolpyruvate => N-Acetylneuraminate + Phosphate  (cytosol)
   Genes: WP_027209434.1

Propanoate metabolism
1. Acetyl-CoA synthase (propionate) (ACS2), EC 6.2.1.17
   ATP + CoA + Propionate (n-C3:0) => AMP + Propanoyl-CoA + Diphosphate  (cytosol)
   Genes: WP_027208485.1

Nucleotide Metabolism
1. Adenylate kinase (Inorganic triphosphate) (ADK2), EC 2.7.4.3
   AMP + Inorganic triphosphate <=> ADP + Diphosphate  (cytosol)
   Genes: WP_026655614.1
2. CTP synthase  NH3 (CTPS1), EC 6.3.4.2
   ATP + Ammonium + UTP => ADP + CTP + 2 H+ + Phosphate  (cytosol)
   Genes: WP_027209458.1

Nucleotides
1. Adenylate kinase (d form) (ADKd)
   DAMP + DATP <=> 2 DADP  (cytosol)
   Genes: WP_026655614.1

Thiamine metabolism
1. 4 amino 5 hydroxymethyl 2 methylpyrimidine synthetase (AHMMPS)
   5-amino-1-(5-phospho-D-ribosyl)imidazole + 2 H+ => 4-Amino-5-hydroxymethyl-2-methylpyrimidine + Glycolaldehyde + Phosphate  (cytosol)
   Genes: WP_027209383.1
2. Thiaminase (TMN), EC 3.5.99.2
   H2O + Thiamin => 4-Amino-5-hydroxymethyl-2-methylpyrimidine + 4-Methyl-5-(2-hydroxyethyl)-thiazole + H+  (cytosol)

IMP Biosynthesis
1. Phosphoribosylaminoimidazole carboxylase (AIRCr), EC 4.1.1.21
   5-amino-1-(5-phospho-D-ribosyl)imidazole + CO2 <=> 5-amino-1-(5-phospho-D-ribosyl)imidazole-4-carboxylate + H+  (cytosol)

Glycerolipid metabolism
1. Alcohol dehydrogenase  glycerol  NADP (ALCD19y), EC 1.1.1.72
   D-Glyceraldehyde + H+ + NADPH => Glycerol + NADP+  (cytosol)
   Genes: WP_027208723.1

Tryptophan metabolism
1. Aldehyde dehydrogenase (indole-3-acetaldehyde, NAD) (ALDD20x), EC 1.2.1.3
   H2O + NAD+ + Indole 3 acetaldehyde => 2 H+ + NADH + Indole 3 acetate  (cytosol)
2. Tryptophan transaminase (TRPTA), EC 2.6.1.27
   2-Oxoglutarate + L-Tryptophan <=> L-Glutamate + Indolepyruvate  (cytosol)
   Genes: WP_026654319.1 or WP_026656381.1

Phenylalanine, tyrosine and tryptophan biosynthesis
1. Anthranilate synthase 2 (ANS2), EC 4.1.3.27
   Chorismate + Ammonium => Anthranilate + H+ + H2O + Pyruvate  (cytosol)
   Genes: WP_027208669.1 and WP_027208670.1

ATP-driven transport
1. L-arginine transport via ABC system (ARGabc), EC 3.6.3.21
   ATP [cytosol] + H2O [cytosol] + L-Arginine [extracellular space] => ADP [cytosol] + L-Arginine [cytosol] + H+ [cytosol] + Phosphate [cytosol]
   Genes: WP_026667116.1 and WP_026667117.1 and WP_027208442.1
2. Raffinose transport via ABC system (import) (RAFFabc)
   ATP [cytosol] + H2O [cytosol] + Raffinose [extracellular space] => ADP [cytosol] + H+ [cytosol] + Phosphate [cytosol] + Raffinose [cytosol]

Cellulose Metabolism
1. Cellobiose phosphorylase (CEPA), EC 2.4.1.20
   Phosphate + Cellobiose <=> D-Glucose 1-phosphate + D-Glucose  (cytosol)
   Genes: WP_027209349.1

Secondary transporters
1. Chorismate transport inout via proton symport (CHORt2)
   H+ [extracellular space] + Chorismate [extracellular space] <=> Chorismate [cytosol] + H+ [cytosol]
2. D sorbitol transport in via proton symport (SBTt2)
   H+ [extracellular space] + D-Sorbitol [extracellular space] => H+ [cytosol] + D-Sorbitol [cytosol]

Wood Ljungadhl Pathway
1. Carbon monoxide dehydrogenase / acetyl-CoA synthase 2 (CODH4)
   H2O + Carbon monoxide + Ferredoxin (oxidized form 4:2) => CO2 + 2 H+ + Ferredoxin (reduced form 4:2)  (cytosol)
   Genes: WP_027208506.1

Membrane bioenergetics
1. Menaquinol oxidase  71 protons (CYTB_B2)
   2 H+ [cytosol] + 0.5 O2 [cytosol] + Menaquinol 7 [cytosol] => H2O [cytosol] + 2 H+ [extracellular space] + Menaquinone 7 [cytosol]

Other Amino Acid Metabolism
1. D amino acid oxidase (DALAOX), EC 1.4.3.3
   D-Alanine + H2O + O2 => Hydrogen peroxide + Ammonium + Pyruvate  (cytosol)
   Genes: WP_026515550.1

Fatty Acid Metabolism
1. Palmitoyl CoA desaturase  n C160CoA   n C161CoA (DESAT16), EC 1.14.19.1
   H+ + NADPH + O2 + Palmitoyl-CoA (n-C16:0CoA) => 2 H2O + Hexadecenoyl-CoA (n-C16:1CoA) + NADP+  (cytosol)
2. Fatty acid synthase  n C120 (FAS120), EC 2.3.1.85
   Decanoate (n-C10:0) + 3 H+ + Malonyl-CoA + 2 NADPH => CO2 + CoA + Dodecanoate (n-C12:0) + H2O + 2 NADP+  (cytosol)

Folate biosynthesis
1. Dihydroneopterin aldolase (DHNPA_1)
   Dihydroneopterin => Glycolaldehyde + 2 Amino 4 hydroxy 6 hydroxymethyl 7 8 dihydropteridine  (cytosol)
   Genes: WP_026656110.1
2. Dihydropteroate synthase (DHPS)
   4-Aminobenzoate + 2 Amino 4 hydroxy 6 hydroxymethyl 7 8 dihydropteridine => Dihydropteroate + H2O  (cytosol)
   Genes: WP_026656111.1

Riboflavin metabolism
1. GTP cyclohydrolase II (GTPCII)
   GTP + 3 H2O => Formate + 2 H+ + Diphosphate + 2 5 Diamino 6 hydroxy 4 5 phosphoribosylamino pyrimidine  (cytosol)
   Genes: WP_027209076.1
2. Diaminohydroxyphosphoribosylaminopyrimidine deaminase (DHPPDA)
   H+ + H2O + 2 5 Diamino 6 hydroxy 4 5 phosphoribosylamino pyrimidine => 5-Amino-6-(5'-phosphoribosylamino)uracil + Ammonium  (cytosol)
   Genes: WP_027209078.1

Polyprenyl Metabolism
1. Decaprenyl synthase (DPPS), EC 2.5.1.91
   Farnesyl diphosphate + 7 Isopentenyl diphosphate => 7 Diphosphate + All trans Decaprenyl diphosphate  (cytosol)
2. Undecaprenyl-diphosphate synthase (UDPDPS)
   Isopentenyl diphosphate + All trans Decaprenyl diphosphate => Diphosphate + Undecaprenyl diphosphate  (cytosol)
   Genes: WP_026655192.1

Glucan Metabolism
1. Glucan hydrolysis by beta-1,4- and beta-1,3 glucosidase (GLS)
   3 H2O + Beta-1,3/1,4-glucan (Barley, n=4, Glc beta1->3,4 Glc) => 4 D-Glucose  (cytosol)
   Genes: WP_026656151.1 or WP_026656228.1
2. Glucan hydrolysis by beta-1,4- and beta-1,3 glucosidase (GLS2)
   5 H2O + Beta-1,3/1,4-glucan (Barley, n=6, Glc beta1->3,4 Glc) => 6 D-Glucose  (cytosol)
   Genes: WP_026656151.1 or WP_026656228.1

DGLU transport
1. D glutamate transport in via proton symport (GLU_Dt2)
   H+ [extracellular space] + D-Glutamate [extracellular space] => D-Glutamate [cytosol] + H+ [cytosol]

Glyoxylate and dicarboxylate metabolism
1. Glycine oxidase (GLYO1), EC 1.4.3.19, 1.4.3.3
   Glycine + H2O + O2 => Glyoxylate + Hydrogen peroxide + Ammonium  (cytosol)
   Genes: WP_026515550.1
2. Serine-glyoxilate aminotransferase (SPT_syn), EC 2.6.1.45
   Glyoxylate + L-Serine <=> Glycine + Hydroxypyruvate  (cytosol)

Methylglyoxal Metabolism
1. Hydroxyacylglutathione hydrolase (GLYOX), EC 3.1.2.6
   H2O + (R)-S-Lactoylglutathione => Reduced glutathione + H+ + D-Lactate  (cytosol)
   Genes: WP_034461953.1
2. Methylglyoxal synthase (MGSA), EC 4.2.3.3
   Dihydroxyacetone phosphate => Methylglyoxal + Phosphate  (cytosol)
   Genes: WP_026654885.1 or WP_026655443.1 (can also be spontaneous)

Calvin cycle/Pentose phosphate pathway
1. Glyoxalase I; Ni-dependent (GLYOX_1), EC 4.4.1.5
   (R)-S-Lactoylglutathione <=> Reduced glutathione + Methylglyoxal  (cytosol)
2. Phosphoribulokinase (PRUK), EC 2.7.1.19
   ATP + D-Ribulose 5-phosphate => ADP + H+ + D-Ribulose 1,5-bisphosphate  (cytosol)

Glutathione metabolism
1. Glutathione peridoxase (GTHPi), EC 1.11.1.9
   2 Reduced glutathione + Hydrogen peroxide => Oxidized glutathione + 2 H2O  (cytosol)
   Genes: WP_026655536.1

Murein Recycling
1. L-alanyl-gamma-L-glutamate peptidase (LALGP), EC 3.4.13.18
   L-alanine-L-glutamate + H2O => L-Alanine + L-Glutamate  (cytosol)
   Genes: WP_026656926.1

Laminarine Metabolism
1. Laminaribiase (LMN2)
   H2O + Laminaribiose => 2 D-Glucose  (cytosol)
   Genes: WP_026656151.1 or WP_026656228.1

Photosynthesis
1. Mehler reaction (MEHLER), EC 1.6.3.2
   H+ + NADPH + 0.5 O2 => H2O + NADP+  (cytosol)
   Genes: WP_027208593.1

Sulfur metabolism
1. Metanesulfonate reductase  NADPH2 (MSULR), EC 1.8.2.2
   3 H2O + 3 NADP+ + Methanethiol <=> 4 H+ + Methanesulfonate + 3 NADPH  (cytosol)
2. Thiosulfate Reductase (TSULR3e), EC 2.8.1.3
   2 Reduced glutathione + Thiosulfate <=> Oxidized glutathione + Hydrogen sulfide + Sulfite  (cytosol)

Biomass and maintenance functions
1. Nucleoside-triphosphatase (ATP) (NTP1), EC 3.6.4.9
   ATP + H2O => ADP + H+ + Phosphate  (cytosol)
   Genes: WP_026654225.1 or WP_026656194.1 or WP_027208603.1 or WP_027209208.1
2. ATP maintenance requirement (ATPM), EC 3.6.1.15, 3.6.1.3, 3.6.1.5
   ATP + H2O => ADP + H+ + Phosphate  (cytosol)
   Genes: none (spontaneous)

TCA cycle
1. Pyruvate carboxylase (PC), EC 6.4.1.1
   ATP + Bicarbonate + Pyruvate => ADP + H+ + Oxaloacetate + Phosphate  (cytosol)
   Genes: WP_026514277.1 and WP_027208484.1

Respiration
1. Polyphosphate kinase (PPK2r)
   ATP + Diphosphate => ADP + Inorganic triphosphate  (cytosol)
   Genes: WP_051199072.1

Nucleotides and nucleic acids
1. Phosphoribosylaminoimidazole synthetase (PRAIS_1), EC 6.3.3.1
   ATP + 2-(Formamido)-N1-(5-phospho-D-ribosyl)acetamidine => ADP + 5-amino-1-(5-phospho-D-ribosyl)imidazole + H+ + Phosphate  (cytosol)
   Genes: WP_027208983.1

Raffinose Metabolism
1. Raffinose hydrolyzing enzyme (RAFH), EC 3.2.1.26
   H2O + Raffinose => D-Fructose + Melibiose  (cytosol)
   Genes: WP_027208693.1 or WP_027208778.1

Alternate Carbon source
1. Raffinose hydrolase (RAFHpp), EC 3.2.1.26
   H2O + Raffinose => D-Fructose + Melibiose  (periplasm)
   Genes: WP_027208693.1

Carbon fixation
1. Ribulose-bisphosphate carboxylase (RBCh), EC 4.1.1.39
   O2 + D-Ribulose 1,5-bisphosphate => 2-Phosphoglycolate + 3-Phospho-D-glycerate + 2 H+  (cytosol)

Glycogen and sucrose metabolism
1. Sucrose phosphate synthase (SPS), EC 2.4.1.14
   D-Fructose 6-phosphate + UDPglucose => H+ + Sucrose 6-phosphate + UDP  (cytosol)

Oxidoreduction of electron transfer metabolites
1. Succinyl-coA reductase (NADPH) (SSCOARy), EC 1.2.1.76
   H+ + NADPH + Succinyl-CoA <=> CoA + NADP+ + Succinic semialdehyde  (cytosol)

SUCC transport
1. Succinate transport via ABC system (SUCCabc)
   ATP [cytosol] + H2O [cytosol] + Succinate [extracellular space] => ADP [cytosol] + H+ [cytosol] + Phosphate [cytosol] + Succinate [cytosol]
   Genes: WP_026655115.1

Glycine, serine, alanine, and threonine metabolism
1. L-allo-Threonine Aldolase (THRA2i), EC 4.1.2.5
   L-Allo-threonine => Acetaldehyde + Glycine  (cytosol)
   Genes: WP_027209305.1
2. Threonine aldolase (THRAi), EC 4.1.2.5
   L-Threonine => Acetaldehyde + Glycine  (cytosol)
   Genes: WP_027208906.1 or WP_027209305.1

Oxidative Phosphorylation
1. Thioredoxin reductase (NADPH) (TRDR), EC 1.8.1.9
   H+ + NADPH + Oxidized thioredoxin => NADP+ + Reduced thioredoxin  (cytosol)
   Genes: WP_027209336.1

Aminosugar metabolism
1. UDP-N-acetyl-D-glucosamine 2-epimerase (Hydrolysis) (UAG2EMA), EC 5.1.3.7
   H2O + UDP-N-acetyl-D-glucosamine => N-Acetyl-D-mannosamine + H+ + UDP  (cytosol)
   Genes: WP_027209427.1

Aromatic Compounds Degradation, Toluene Pathway
1. Toluene monooxygenase  pWW0 (XMO), EC 1.14.13, 1.14.13.
   H+ + NADH + O2 + Toluene => H2O + NAD+ + Benzyl alcohol  (cytosol)